# Regulation of actin cytoskeleton - Pan paniscus (bonobo)
KEGG pathway pps04810
Organism: Pan paniscus (bonobo) (Eukaryotes > Animals > Mammals > Primates)
Projected from a reference pathway through KEGG orthologs, so not all of it need apply to this organism.
Class: Cellular Processes > Cell motility

[Interactions and regulation (reference wiring, genes placed by orthology)]
  1-Acyl-sn-glycerol 3-phosphate activates LPAR1 group (LPAR1, LPAR2, LPAR4, LPAR5).
  LPAR1 group activates GNA12/GNA13.
  GNA12/GNA13 activates ARHGEF1/ARHGEF12.
  ARHGEF1/ARHGEF12 activates RHOA.
  RHOA activates ROCK1/ROCK2 and DIAPH1/DIAPH2.
  RHOA inhibits RAC1 group (RAC1, RAC2, RAC3, 100989777 [RAC1]).
  RAC1 group activates IQGAP1/IQGAP3/IQGAP2, BAIAP2 and PAK1 group (PAK1, PAK2, PAK3, PAK4, PAK5, PAK6).
  RAC1 group inhibits the complex of ABI2 + NCKAP1/NCKAP1L + CYFIP1/CYFIP2.
  PAK1 group phosphorylates ARHGEF6/ARHGEF7 and LIMK1/LIMK2.
  PAK1 group inhibits MYLK3 group (MYLK3, MYLK2, MYLK, MYLK4) by phosphorylation.
  ARHGEF6/ARHGEF7 activates GIT1 and RAC1 group.
  ARHGEF6/ARHGEF7 inhibits ARHGEF1/ARHGEF12.
  GIT1 inhibits PXN.
  MYLK3 group phosphorylates MYL2 group (MYL2, MYL5, MYL7, MYL9, MYL10, MYL12B, MYL11, 100972981 [MYL12], 100978696 [MYL12], 117980785 [MYL12]).
  LIMK1/LIMK2 inhibits CFL1/129395037 [CFL] by phosphorylation.
  The complex of ABI2 + NCKAP1/NCKAP1L + CYFIP1/CYFIP2 inhibits the complex of WASF1 + BRK1.
  The complex of WASF1 + BRK1 activates ACTR2 group (ACTR2, ACTR3, ACTR3B, ARPC1B, ARPC1A, ARPC2, ARPC3, ARPC4, ARPC5, ARPC5L, 100984731 [ARPC3]).
  BAIAP2 activates WASF2/100994236 [WASF2].
  WASF2/100994236 [WASF2] activates ACTR2 group.
  ROCK1/ROCK2 activates MYL2 group.
  ROCK1/ROCK2 phosphorylates SLC9A1, PIP5K1C group (PIP5K1C, PIP5K1B, PIP5K1A, PIP4K2B, PIP4K2C, PIP4K2A, PIKFYVE, 100976973 [PIP5K], 100990998 [PIP5K]) and LIMK1/LIMK2.
  ROCK1/ROCK2 inhibits PPP1CC group (PPP1CC, PPP1CB, PPP1CA, PPP1R12A, PPP1R12B, PPP1R12C, 134730135 [PPP1C], 134730136 [PPP1C]) by phosphorylation.
  PIP5K1C group is linked to VCL and ACTN1/ACTN4 via 1-Phosphatidyl-D-myo-inositol 4,5-bisphosphate/1-Phosphatidyl-1D-myo-inositol 3,4-bisphosphate.
  SLC9A1 activates EZR/RDX/MSN.
  PPP1CC group inhibits MYL2 group by dephosphorylation.
  DIAPH1/DIAPH2 activates PFN4 group (PFN4, PFN1, PFN2, PFN3).
  F2 activates F2R.
  F2R activates GNA12/GNA13.
  INS activates INSRR group (INSRR, EGFR, FGFR1, FGFR2, FGFR3, FGFR4, PDGFRA, PDGFRB).
  INSRR group activates SOS1/SOS2.
  SOS1/SOS2 activates HRAS group (HRAS, KRAS, NRAS, RRAS, RRAS2, MRAS).
  HRAS group activates ARAF group (ARAF, BRAF, RAF1, MOS), PIK3CD group (PIK3CD, PIK3CB, PIK3CA, PIK3R2, PIK3R3, PIK3R1) and ARHGEF6.
  ARAF group phosphorylates MAP2K1/MAP2K2/100988437 [MAP2K2].
  MAP2K1/MAP2K2/100988437 [MAP2K2] phosphorylates MAPK3/MAPK1.
  MAPK3/MAPK1 inhibits ROCK1/ROCK2 by phosphorylation.
  ARHGEF6 activates RAC1 group.
  EGF group (EGF, FGF1, FGF2, FGF4, FGF3, FGF22, FGF8, FGF20, FGF5, FGF9, FGF17, FGF16, FGF6, FGF10, FGF7, FGF18, FGF19, FGF21, FGF23, PDGFA, PDGFB, PDGFC, PDGFD, 134728514 [FGF]) activates INSRR group.
  FN1 activates ITGA1 group (ITGA1, ITGA2, ITGA2B, ITGA3, ITGA4, ITGA5, ITGA6, ITGA7, ITGA8, ITGA9, ITGA10, ITGA11, ITGAV, ITGAL, ITGAM, ITGAX, ITGAD, ITGAE, ITGB1, ITGB2, ITGB3, ITGB4, ITGB5, ITGB6, ITGB7, ITGB8).
  ITGA1 group activates SRC and the complex of CRKL/CRK + BCAR1 + PTK2.
  SRC phosphorylates ARHGAP35.
  ARHGAP35 inhibits RHOA.
  The complex of CRKL/CRK + BCAR1 + PTK2 activates DOCK1.
  DOCK1 activates RAC1 group.
  Acetylcholine activates BDKRB1 group (BDKRB1, BDKRB2, CHRM1, CHRM2, CHRM3, CHRM4, CHRM5).
  BDKRB1 group activates GNG12.
  GNG12 activates FGD1/FGD3 and PAK1 group.
  FGD1/FGD3 activates CDC42/100993131 [CDC42].
  CDC42/100993131 [CDC42] activates PAK1 group, IQGAP1/IQGAP3/IQGAP2, DIAPH3 and WASL.
  DIAPH3 activates BAIAP2.
  BAIAP2 activates ENAH.
  WASL activates ACTR2 group.
  KNG1 activates BDKRB1 group.
  C5 group (C5, C6, C7, C8A, C8B, C8G, C9) activates AKT3/AKT1/AKT2.
  AKT3/AKT1/AKT2 activates RGCC by phosphorylation.
  RGCC activates RHOA.
  CXCR4 activates GNA12/GNA13.
  VAV2 group (VAV2, VAV1, VAV3, TIAM1) is linked to PIK3CD group via Phosphatidylinositol-3,4,5-trisphosphate.
  VAV2 group activates RAC1 group.
  APC/APC2 activates SPATA13/ARHGEF4.
  SPATA13/ARHGEF4 activates RAC1 group.
  ACTG1 group (ACTG1, ACTB, 100987964 [ACTB_G1], 100990579 [ACTB_G1]) binds ACTR2 group.
  CYRIB/CYRIA inhibits RAC1 group.
  ACTG1 group binds CFL1/129395037 [CFL], PFN4 group and TMSB4X group (TMSB4X, TMSB4Y, 100987645 [TMSB4], 103785151 [TMSB4], 103785506 [TMSB4], 103786747 [TMSB4]).
  SSH1/SSH3/SSH2 dephosphorylates CFL1/129395037 [CFL].
  MYH10 group (MYH10, MYH9, MYH14, MYH11) binds ACTG1 group and MYL2 group.
  VCL is linked to PIP5K1C group via 1-Phosphatidyl-D-myo-inositol 4,5-bisphosphate/1-Phosphatidyl-1D-myo-inositol 3,4-bisphosphate.
  PIP5K1C group inhibits SCIN/GSN.

[Genes]
  FGF19 (100967291): fibroblast growth factor 19 [K22603]
  ARPC5 (100967312): actin-related protein 2/3 complex subunit 5 [K05754]
  WASF1 (100967352): actin-binding protein WASF1 isoform X2 [K05753]
  ITGA10 (100967359): integrin alpha-10 isoform X2 [K06586]
  ITGA8 (100967547): integrin alpha-8 isoform X2 [K06584]
  ITGA6 (100967602): integrin alpha-6 isoform X1 [K06485]
  FGF4 (100967638): fibroblast growth factor 4 [K04358]
  TIAM1 (100967869): rho guanine nucleotide exchange factor TIAM1 isoform X1 [K05731]
  PPP1R12C (100967966): protein phosphatase 1 regulatory subunit 12C isoform X1 [K17457]
  FGF3 (100967980): fibroblast growth factor 3 [K04358]
  CXCR4 (100968161): C-X-C chemokine receptor type 4 isoform X1 [K04189]
  ITGAL (100968171): integrin alpha-L isoform X1 [K05718]
  ARPC4 (100968230): actin-related protein 2/3 complex subunit 4 isoform X3 [K05755]
  ITGA5 (100968295): integrin alpha-5 [K06484]
  FGF2 (100968351): fibroblast growth factor 2 [K18497]
  CYRIB (100968711): CYFIP-related Rac1 interactor B isoform X1 [K27976]
  FGF22 (100968963): fibroblast growth factor 22 isoform X1 [K04358]
  CYFIP1 (100968966): cytoplasmic FMR1-interacting protein 1 isoform X2 [K05749]
  ROCK2 (100969111): rho-associated protein kinase 2 [K17388; EC 2.7.11.39]
  AKT3 (100969217): RAC-gamma serine/threonine-protein kinase isoform X3 [K04456; EC 2.7.11.1]
  FGF8 (100969230): fibroblast growth factor 8 isoform X1 [K04358]
  PIP4K2B (100969342): phosphatidylinositol 5-phosphate 4-kinase type-2 beta isoform X1 [K00920; EC 2.7.1.149]
  INS (100969387): insulin [K04526]
  AKT1 (100969444): RAC-alpha serine/threonine-protein kinase [K04456; EC 2.7.11.1]
  CHRM5 (100969893): muscarinic acetylcholine receptor M5 [K04133]
  PAK6 (100969934): serine/threonine-protein kinase PAK 6 isoform X2 [K05735; EC 2.7.11.1]
  PIK3R2 (100969981): phosphatidylinositol 3-kinase regulatory subunit beta [K02649]
  FGF20 (100970008): fibroblast growth factor 20 [K04358]
  PPP1R12B (100970244): protein phosphatase 1 regulatory subunit 12B isoform X6 [K12329]
  NRAS (100970465): GTPase NRas isoform X2 [K07828]
  ACTG1 (100970542): actin, cytoplasmic 2 [K05692]
  ITGB8 (100970723): integrin beta-8 isoform X2 [K06591]
  CHRM1 (100970743): muscarinic acetylcholine receptor M1 [K04129]
  RRAS2 (100970895): ras-related protein R-Ras2 isoform X2 [K07830]
  PFN4 (100971072): profilin-4 [K05759]
  VAV2 (100971161): guanine nucleotide exchange factor VAV2 isoform X1 [K05730]
  DOCK1 (100971564): dedicator of cytokinesis protein 1 isoform X1 [K13708]
  BRAF (100971666): serine/threonine-protein kinase B-raf isoform X1 [K04365; EC 2.7.11.1]
  MYL10 (100971729): myosin regulatory light chain 10 isoform X3 [K12756]
  BDKRB2 (100972150): B2 bradykinin receptor [K03916]
  PXN (100972364): paxillin isoform X1 [K05760]
  FGF1 (100972676): LOW QUALITY PROTEIN: fibroblast growth factor 1 [K18496]
  BDKRB1 (100972709): B1 bradykinin receptor isoform X2 [K03915]
  RAF1 (100972902): RAF proto-oncogene serine/threonine-protein kinase isoform X1 [K04366; EC 2.7.11.1]
  ARHGEF1 (100972918): rho guanine nucleotide exchange factor 1 isoform X15 [K12330]
  SOS1 (100972953): son of sevenless homolog 1 isoform X1 [K03099]
  100972981: myosin regulatory light chain 12B [K12757]
  LIMK1 (100973055): LIM domain kinase 1 [K05743; EC 2.7.11.1]
  MYL2 (100973169): myosin regulatory light chain 2, ventricular/cardiac muscle isoform [K10351]
  MRAS (100973448): ras-related protein M-Ras isoform X1 [K07831]
  PAK1 (100973579): serine/threonine-protein kinase PAK 1 isoform X2 [K04409; EC 2.7.11.1]
  CRKL (100973798): crk-like protein [K04438]
  ARPC3 (100973986): actin-related protein 2/3 complex subunit 3 [K05756]
  IQGAP3 (100974131): ras GTPase-activating-like protein IQGAP3 isoform X1 [K05767]
  IQGAP2 (100974171): ras GTPase-activating-like protein IQGAP2 isoform X2 [K05767]
  C9 (100974282): complement component C9 [K04000]
  BAIAP2 (100974306): brain-specific angiogenesis inhibitor 1-associated protein 2 isoform X1 [K05627]
  LPAR5 (100974345): lysophosphatidic acid receptor 5 [K08390]
  ITGB3 (100974497): integrin beta-3 isoform X1 [K06493]
  MYLK3 (100974667): myosin light chain kinase 3 isoform X1 [K00907; EC 2.7.11.18]
  ARHGEF6 (100974851): rho guanine nucleotide exchange factor 6 isoform X3 [K05729]
  EGFR (100974885): epidermal growth factor receptor isoform X1 [K04361; EC 2.7.10.1]
  PPP1CC (100974889): serine/threonine-protein phosphatase PP1-gamma catalytic subunit [K06269; EC 3.1.3.16]
  ARHGAP35 (100975102): rho GTPase-activating protein 35 [K05732]
  SSH1 (100975322): protein phosphatase Slingshot homolog 1 isoform X1 [K05766; EC 3.1.3.16, 3.1.3.48]
  PIP5K1C (100975341): phosphatidylinositol 4-phosphate 5-kinase type-1 gamma isoform X1 [K00889; EC 2.7.1.68]
  FGF21 (100975521): fibroblast growth factor 21 [K22429]
  F2 (100975534): prothrombin [K01313; EC 3.4.21.5]
  ITGAV (100975589): integrin alpha-V isoform X1 [K06487]
  EGF (100975632): pro-epidermal growth factor [K04357]
  ARPC1B (100975648): actin-related protein 2/3 complex subunit 1B [K05757]
  PDGFRB (100975853): platelet-derived growth factor receptor beta isoform X1 [K05089; EC 2.7.10.1]
  RAC1 (100976112): ras-related C3 botulinum toxin substrate 1 isoform X2 [K04392]
  ROCK1 (100976232): rho-associated protein kinase 1 isoform X1 [K04514; EC 2.7.11.39]
  C8A (100976288): complement component C8 alpha chain [K03997]
  CYRIA (100976528): CYFIP-related Rac1 interactor A [K27976]
  FGFR3 (100976551): fibroblast growth factor receptor 3 isoform X1 [K05094; EC 2.7.10.1]
  CRK (100976587): adapter molecule crk isoform X1 [K04438]
  C8B (100976626): complement component C8 beta chain isoform X1 [K03998]
  100976973: LOW QUALITY PROTEIN: phosphatidylinositol 4-phosphate 5-kinase type-1 alpha-like [K00889; EC 2.7.1.68]
  MAP2K2 (100977025): dual specificity mitogen-activated protein kinase kinase 2 isoform X3 [K04369; EC 2.7.12.2]
  PAK4 (100977098): serine/threonine-protein kinase PAK 4 isoform X1 [K05734; EC 2.7.11.1]
  GIT1 (100977211): ARF GTPase-activating protein GIT1 isoform X1 [K05737]
  FGD1 (100977283): FYVE, RhoGEF and PH domain-containing protein 1 isoform X1 [K05720]
  C7 (100977761): complement component C7 [K03996]
  MYL12B (100977910): myosin regulatory light chain 12B [K12757]
  ITGA1 (100978092): integrin alpha-1 [K06480]
  C6 (100978093): complement component C6 [K03995]
  LIMK2 (100978324): LIM domain kinase 2 isoform X1 [K05744; EC 2.7.11.1]
  PPP1CB (100978326): serine/threonine-protein phosphatase PP1-beta catalytic subunit [K06269; EC 3.1.3.16]
  ITGA2 (100978441): integrin alpha-2 [K06481]
  PIP4K2C (100978631): phosphatidylinositol 5-phosphate 4-kinase type-2 gamma [K00920; EC 2.7.1.149]
  100978696: myosin regulatory light chain 12A isoform X2 [K12757]
  MYLK2 (100978891): myosin light chain kinase 2, skeletal/cardiac muscle [K00907; EC 2.7.11.18]
  FGF5 (100979133): fibroblast growth factor 5 isoform X3 [K04358]
  ACTN1 (100979183): alpha-actinin-1 isoform X3 [K05699]
  WASF2 (100979214): actin-binding protein WASF2 [K05748]
  CHRM4 (100979240): muscarinic acetylcholine receptor M4 isoform X2 [K04132]
  ARPC1A (100979355): actin-related protein 2/3 complex subunit 1A [K05757]
  MYLK (100979422): myosin light chain kinase, smooth muscle isoform X1 [K00907; EC 2.7.11.18]
  NCKAP1 (100979519): nck-associated protein 1 isoform X3 [K05750]
  MYL11 (100979524): myosin regulatory light chain 11 [K12758]
  MAPK3 (100979542): mitogen-activated protein kinase 3 isoform X1 [K04371; EC 2.7.11.24]
  MYH10 (100979597): myosin-10 isoform X2 [K10352]
  GNA12 (100979605): guanine nucleotide-binding protein subunit alpha-12 isoform X1 [K04346]
  FGF9 (100979704): fibroblast growth factor 9 [K04358]
  ITGB5 (100979758): integrin beta-5 [K06588]
  PAK5 (100979774): serine/threonine-protein kinase PAK 5 [K05736; EC 2.7.11.1]
  SOS2 (100980038): LOW QUALITY PROTEIN: son of sevenless homolog 2 [K03099]
  BCAR1 (100980143): breast cancer anti-estrogen resistance protein 1 isoform X13 [K05726]
  DIAPH1 (100980841): protein diaphanous homolog 1 [K05740]
  ENAH (100980853): protein enabled homolog isoform X7 [K05746]
  RGCC (100980903): regulator of cell cycle RGCC [K26108]
  MSN (100980973): moesin [K05763]
  SPATA13 (100981046): spermatogenesis-associated protein 13 isoform X6 [K05769]
  FGFR2 (100981139): fibroblast growth factor receptor 2 isoform X1 [K05093; EC 2.7.10.1]
  FGD3 (100981246): FYVE, RhoGEF and PH domain-containing protein 3 [K05722]
  LPAR1 (100981266): lysophosphatidic acid receptor 1 isoform X1 [K04289]
  MYL7 (100981324): myosin regulatory light chain 2, atrial isoform [K12754]
  PIKFYVE (100981447): 1-phosphatidylinositol 3-phosphate 5-kinase isoform X4 [K00921; EC 2.7.1.150]
  ARHGEF12 (100981550): rho guanine nucleotide exchange factor 12 isoform X1 [K07532]
  ARHGEF7 (100981749): rho guanine nucleotide exchange factor 7 isoform X7 [K13710]
  ARPC2 (100981873): actin-related protein 2/3 complex subunit 2 [K05758]
  DIAPH2 (100981939): protein diaphanous homolog 2 isoform X1 [K05741]
  ACTN4 (100981951): alpha-actinin-4 isoform X5 [K05699]
  PDGFRA (100982337): platelet-derived growth factor receptor alpha isoform X1 [K04363; EC 2.7.10.1]
  PDGFC (100982459): platelet-derived growth factor C isoform X1 [K05450]
  FGF17 (100982572): fibroblast growth factor 17 isoform X2 [K04358]
  C8G (100982752): complement component C8 gamma chain isoform X2 [K03999]
  CYFIP2 (100982761): cytoplasmic FMR1-interacting protein 2 isoform X2 [K05749]
  VAV1 (100982766): proto-oncogene vav [K05730]
  PIP5K1B (100982914): phosphatidylinositol 4-phosphate 5-kinase type-1 beta isoform X1 [K00889; EC 2.7.1.68]
  ITGA4 (100983460): integrin alpha-4 [K06483]
  PFN1 (100983596): profilin-1 isoform X2 [K05759]
  EZR (100983688): ezrin isoform X2 [K08007]
  MYL5 (100983944): myosin light chain 5 isoform X1 [K12753]
  PIP4K2A (100984240): phosphatidylinositol 5-phosphate 4-kinase type-2 alpha isoform X2 [K00920; EC 2.7.1.149]
  MYH9 (100984241): myosin-9 isoform X1 [K10352]
  ACTR2 (100984419): actin-related protein 2 isoform X2 [K17260]
  PDGFB (100984583): platelet-derived growth factor subunit B isoform X1 [K17386]
  SSH3 (100984641): protein phosphatase Slingshot homolog 3 isoform X1 [K05766; EC 3.1.3.16, 3.1.3.48]
  100984731: actin-related protein 2/3 complex subunit 3-like [K05756]
  SCIN (100985157): scinderin [K05768]
  FGF16 (100985264): fibroblast growth factor 16 [K04358]
  IQGAP1 (100985354): ras GTPase-activating-like protein IQGAP1 isoform X1 [K16848]
  VCL (100985400): vinculin isoform X1 [K05700]
  F2R (100985711): proteinase-activated receptor 1 [K03914]
  PFN2 (100985836): profilin-2 isoform X1 [K05759]
  ITGB2 (100985940): integrin beta-2 [K06464]
  PIK3R3 (100986080): phosphatidylinositol 3-kinase regulatory subunit gamma isoform X2 [K02649]
  ITGB4 (100986193): integrin beta-4 isoform X4 [K06525]
  C5 (100986224): complement C5 isoform X1 [K03994]
  SRC (100986423): proto-oncogene tyrosine-protein kinase Src isoform X1 [K05704; EC 2.7.10.2]
  GSN (100986554): gelsolin isoform X1 [K05768]
  ITGA7 (100986603): integrin alpha-7 isoform X3 [K06583]
  ITGB6 (100987022): integrin beta-6 isoform X2 [K06589]
  MYH14 (100987315): myosin-14 isoform X1 [K10352]
  BRK1 (100987403): protein BRICK1 [K05752]
  ITGAE (100987622): integrin alpha-E [K06524]
  100987645: thymosin beta-4 [K05764]
  100987964: LOW QUALITY PROTEIN: actin-like [K05692]
  FGFR1 (100988115): fibroblast growth factor receptor 1 isoform X8 [K04362; EC 2.7.10.1]
  LPAR2 (100988354): lysophosphatidic acid receptor 2 [K04291]
  PAK3 (100988375): serine/threonine-protein kinase PAK 3 isoform X2 [K05733; EC 2.7.11.1]
  MAP2K1 (100988422): dual specificity mitogen-activated protein kinase kinase 1 [K04368; EC 2.7.12.2]
  100988437: dual specificity mitogen-activated protein kinase kinase 2-like [K04369; EC 2.7.12.2]
  ARHGEF4 (100988721): rho guanine nucleotide exchange factor 4 isoform X1 [K05769]
  RAC3 (100988790): ras-related C3 botulinum toxin substrate 3 isoform X1 [K07861]
  GNA13 (100988877): guanine nucleotide-binding protein subunit alpha-13 isoform X1 [K04639]
  WASL (100988895): actin nucleation-promoting factor WASL [K23612]
  PAK2 (100989051): serine/threonine-protein kinase PAK 2 [K04410; EC 2.7.11.1]
  DIAPH3 (100989070): protein diaphanous homolog 3 isoform X1 [K05745]
  RRAS (100989221): ras-related protein R-Ras [K07829]
  PPP1R12A (100989468): protein phosphatase 1 regulatory subunit 12A isoform X1 [K06270]
  FGF6 (100989491): fibroblast growth factor 6 [K04358]
  LPAR4 (100989638): lysophosphatidic acid receptor 4 [K04275]
  CHRM3 (100989641): muscarinic acetylcholine receptor M3 [K04131]
  RDX (100989730): radixin isoform X1 [K05762]
  PIK3CD (100989732): phosphatidylinositol 4,5-bisphosphate 3-kinase catalytic subunit delta isoform isoform X1 [K00922; EC 2.7.1.153]
  VAV3 (100989733): guanine nucleotide exchange factor VAV3 isoform X2 [K05730]
  100989777: ras-related C3 botulinum toxin substrate 1 [K04392]
  ITGB7 (100989804): integrin beta-7 isoform X1 [K06590]
  FGF23 (100989835): fibroblast growth factor 23 [K22428]
  PTK2 (100989953): focal adhesion kinase 1 isoform X7 [K05725; EC 2.7.10.2]
  PIK3CB (100990108): phosphatidylinositol 4,5-bisphosphate 3-kinase catalytic subunit beta isoform isoform X1 [K00922; EC 2.7.1.153]
  CDC42 (100990246): cell division control protein 42 homolog isoform X3 [K04393]
  100990579: actin, cytoplasmic 1 [K05692]
  ARAF (100990590): serine/threonine-protein kinase A-Raf isoform X1 [K08845; EC 2.7.11.1]
  KRAS (100990801): GTPase KRas isoform X1 [K07827]
  PIK3CA (100990828): phosphatidylinositol 4,5-bisphosphate 3-kinase catalytic subunit alpha isoform [K00922; EC 2.7.1.153]
  100990998: putative PIP5K1A and PSMD4-like protein [K00889; EC 2.7.1.68]
  ACTR3 (100991091): actin-related protein 3 isoform X1 [K18584]
  ITGA2B (100991197): integrin alpha-IIb [K06476]
  FGFR4 (100991315): fibroblast growth factor receptor 4 isoform X1 [K05095; EC 2.7.10.1]
  PDGFA (100991389): platelet-derived growth factor subunit A isoform X1 [K04359]
  ARPC5L (100991419): actin-related protein 2/3 complex subunit 5-like protein [K05754]
  ABI2 (100991748): abl interactor 2 isoform X1 [K05751]
  AKT2 (100991804): RAC-beta serine/threonine-protein kinase isoform X1 [K04456; EC 2.7.11.1]
  ITGAM (100992002): integrin alpha-M isoform X1 [K06461]
  ITGB1 (100992059): integrin beta-1 [K05719]
  GNG12 (100992242): guanine nucleotide-binding protein G(I)/G(S)/G(O) subunit gamma-12 [K04347]
  ITGAX (100992342): integrin alpha-X isoform X1 [K06462]
  PPP1CA (100992486): serine/threonine-protein phosphatase PP1-alpha catalytic subunit [K06269; EC 3.1.3.16]
  FN1 (100992555): fibronectin isoform X2 [K05717]
  FGF10 (100992612): fibroblast growth factor 10 [K04358]
  ITGAD (100992696): integrin alpha-D [K06594]
  PDGFD (100992738): platelet-derived growth factor D isoform X1 [K05450]
  APC (100992823): adenomatous polyposis coli protein isoform X9 [K02085]
  100993131: cell division control protein 42 homolog [K04393]
  ITGA11 (100993366): integrin alpha-11 isoform X2 [K06587]
  HRAS (100993386): GTPase HRas isoform X1 [K02833]
  ITGA3 (100993709): integrin alpha-3 isoform X2 [K06482]
  MYH11 (100993958): myosin-11 isoform X5 [K10352]
  RAC2 (100993959): ras-related C3 botulinum toxin substrate 2 [K07860]
  100994236: wiskott-Aldrich syndrome protein family member 2-like [K05748]
  PIK3R1 (100994315): phosphatidylinositol 3-kinase regulatory subunit alpha isoform X1 [K02649]
  PIP5K1A (100994510): phosphatidylinositol 4-phosphate 5-kinase type-1 alpha isoform X4 [K00889; EC 2.7.1.68]
  PFN3 (100994866): profilin-3 [K05759]
  ITGA9 (100994889): integrin alpha-9 isoform X1 [K06585]
  MOS (100994994): proto-oncogene serine/threonine-protein kinase mos [K04367; EC 2.7.11.1]
  INSRR (100995086): insulin receptor-related protein [K05086; EC 2.7.10.1]
  SLC9A1 (100995124): sodium/hydrogen exchanger 1 [K05742]
  KNG1 (100995206): kininogen-1 [K03898]
  SSH2 (100995489): protein phosphatase Slingshot homolog 2 isoform X4 [K05766; EC 3.1.3.16, 3.1.3.48]
  MAPK1 (100995567): mitogen-activated protein kinase 1 [K04371; EC 2.7.11.24]
  RHOA (100995642): transforming protein RhoA isoform X1 [K04513]
  MYLK4 (100995666): myosin light chain kinase family member 4 [K00907; EC 2.7.11.18]
  MYL9 (100995742): myosin regulatory light polypeptide 9 [K12755]
  NCKAP1L (100996138): nck-associated protein 1-like [K05750]
  CHRM2 (103782638): muscarinic acetylcholine receptor M2 isoform X2 [K04130]
  CFL1 (103783331): cofilin-1 isoform X2 [K05765]
  103785151: uncharacterized protein LOC103785151 [K05764]
  103785506: thymosin beta-4-like [K05764]
  103786747: thymosin beta-4 [K05764]
  FGF7 (117974215): fibroblast growth factor 7 [K04358]
  TMSB4X (117977621): thymosin beta-4 [K05764]
  FGF18 (117980428): fibroblast growth factor 18 [K04358]
  117980785: myosin regulatory light chain 12B-like [K12757]
  ACTR3B (117981155): actin-related protein 3B isoform X1 [K18584]
  APC2 (129394699): adenomatous polyposis coli protein 2 isoform X1 [K02085]
  129395037: cofilin-1-like [K05765]
  TMSB4Y (129395546): thymosin beta-4, Y-chromosomal [K05764]
  ACTB (129398212): actin, cytoplasmic 1 [K05692]
  134728514: fibroblast growth factor 7-like [K04358]
  134730135: serine/threonine-protein phosphatase PP1 catalytic subunit [K06269; EC 3.1.3.16]
  134730136: serine/threonine-protein phosphatase PP1 catalytic subunit [K06269; EC 3.1.3.16]

[Compounds on the reference map, across all species]
1-Acyl-sn-glycerol 3-phosphate; Acetylcholine; 1-Phosphatidyl-D-myo-inositol 4,5-bisphosphate; Phosphatidylinositol-3,4,5-trisphosphate; 1-Phosphatidyl-1D-myo-inositol 3,4-bisphosphate

[Related pathways]
  MAPK signaling pathway; Focal adhesion; Adherens junction
